Terpenoid backbone biosynthesis in unclassified Ruminococcus (metagenomic species pangenome msp_1271)
Subsystem of Gut microbiome atlas model msp_1271, a genome-scale metabolic model of unclassified Ruminococcus (metagenomic species pangenome msp_1271). It holds 12 reactions.
The model file names no subsystems; reactions are grouped by the subsystem or pathway that their identifiers have in BiGG, VMH, KEGG or MetaCyc, so a group may be only a fragment of its pathway.

- 2 NAD + CoA + Mevalonic acid ⇌ 2 NADH + 2 H+ + HMG-CoA in the cytosol. (R)-Mevalonate:NAD+ oxidoreductase (CoA-acetylating) (EC 1.1.1.88), no gene assigned.
- ATP + 5-phosphomevalonate ⇌ ADP + 5-diphosphomevalonate in the cytosol. ATP:(R)-5-phosphomevalonate phosphotransferase (EC 2.7.4.2), no gene assigned.
- ATP + 5-diphosphomevalonate → ADP + Phosphate + CO2 + Isopentenyldiphosphate in the cytosol. ATP:(R)-5-diphosphomevalonate carboxy-lyase (dehydrating) (EC 4.1.1.33), no gene assigned.
- Isopentenyldiphosphate ⇌ DMAPP in the cytosol. Isopentenyl-diphosphate delta3-delta2-isomerase (EC 5.3.3.2), no gene assigned.
- Isopentenyldiphosphate + DMAPP → PPi + Geranyldiphosphate in the cytosol. Dimethylallyl-diphosphate:isopentenyl-diphosphate (EC 2.5.1.1, 2.5.1.10, 2.5.1.29), no gene assigned.
- Isopentenyldiphosphate + Geranyldiphosphate → PPi + Farnesyldiphosphate in the cytosol. Geranyl-diphosphate:isopentenyl-diphosphate geranyltrans-transferase (EC 2.5.1.1, 2.5.1.10, 2.5.1.29), no gene assigned.
- 7 Isopentenyldiphosphate + Farnesyldiphosphate → 7 PPi + all trans Decaprenyl diphosphate in the cytosol. decaprenyl synthase (EC 2.5.1.91), no gene assigned.
- CTP + 2-C-methyl-D-erythritol4-phosphate ⇌ PPi + 4--cytidine5-diphospho-2-C-methyl-D-erythritol in the cytosol. CTP: 2-C-Methyl-D-erythritol 4-phosphate cytidylyltransferase (EC 2.7.7.60), no gene assigned.
- ATP + 4--cytidine5-diphospho-2-C-methyl-D-erythritol ⇌ ADP + 2-phospho-4--cytidine5-diphospho-2-C-methyl-D-erythritol in the cytosol. ATP: 4-(Cytidine 5'-diphospho)-2-C-methyl-D-erythritol (EC 2.7.1.148), no gene assigned.
- CMP + 2-C-methyl-D-erythritol2-4-cyclodiphosphate → 2-phospho-4--cytidine5-diphospho-2-C-methyl-D-erythritol in the cytosol. 2-Phospho-4-(cytidine 5'-diphospho)-2-C-methyl-D-erythritol (EC 4.6.1.12), no gene assigned.
- NADPH + H+ + 1-Hydroxy-2-methyl-2-butenyl 4-diphosphate → H2O + NADP + Isopentenyldiphosphate in the cytosol. isopentenyl-diphosphate:NAD(P)+ oxidoreductase (EC 1.17.1.2), no gene assigned.
- NADH + H+ + 1-Hydroxy-2-methyl-2-butenyl 4-diphosphate → H2O + NAD + DMAPP in the cytosol. 1-hydroxy-2-methyl-2-(E)-butenyl 4-diphosphate reductase (dmpp) (EC 1.17.1.2), no gene assigned.